Arginine and proline metabolism - Staphylococcus lloydii
KEGG pathway sllo00330
Organism: Staphylococcus lloydii (Prokaryotes > Bacteria > Bacilli > Staphylococcus)
Derived from the reference map by orthology, which does not show that the pathway is active here.
Class: Metabolism > Amino acid metabolism

Proline metabolism (module M00972, complete in this genome)
(1) L-Ornithine <=> L-Glutamate 5-semialdehyde. L-Ornithine + 2-Oxoglutarate <=> L-Glutamate 5-semialdehyde + L-Glutamate (R00667, EC 2.6.1.13). Catalysed by ornithine--oxo-acid transaminase: rocD (ISP08_01890), ISP08_09135.
(2) L-Glutamate 5-semialdehyde <=> (S)-1-Pyrroline-5-carboxylate. L-Glutamate 5-semialdehyde <=> (S)-1-Pyrroline-5-carboxylate + H2O (R03314). Non-enzymatic.
(3) (S)-1-Pyrroline-5-carboxylate <=> L-Proline. L-Proline + NAD+ <=> (S)-1-Pyrroline-5-carboxylate + NADH + H+ (R01248, EC 1.5.1.2). Catalysed by pyrroline-5-carboxylate reductase: proC (ISP08_01115), proC (ISP08_06705). Alternatively: L-Proline + NADP+ <=> (S)-1-Pyrroline-5-carboxylate + NADPH + H+ (R01251, EC 1.5.1.2). Catalysed by pyrroline-5-carboxylate reductase: proC.
(4) L-Proline => (S)-1-Pyrroline-5-carboxylate. L-Proline + Quinone <=> (S)-1-Pyrroline-5-carboxylate + Hydroquinone (R01253, EC 1.5.5.2). Catalysed by proline dehydrogenase: ISP08_05455.

Further reactions
Agmatine => Putrescine. Agmatine + H2O <=> Putrescine + Urea (R01157, EC 3.5.3.11). Catalysed by agmatinase: ISP08_10985.
N4-Acetylaminobutanal => 4-Acetamidobutanoate. N4-Acetylaminobutanal + NAD+ + H2O <=> 4-Acetamidobutanoate + NADH + H+ (R05050, EC 1.2.1.3). Catalysed by aldehyde dehydrogenase (NAD+): ISP08_01040, ISP08_04025.
L-Glutamate 5-semialdehyde => L-Glutamate. L-Glutamate 5-semialdehyde + NADP+ + H2O <=> L-Glutamate + NADPH + H+ (R13148, EC 1.2.1.88). Catalysed by 1-pyrroline-5-carboxylate dehydrogenase: pruA (ISP08_02220).
L-Arginine => L-Ornithine. L-Arginine + H2O <=> L-Ornithine + Urea (R00551, EC 3.5.3.1). Catalysed by arginase: rocF (ISP08_03825).
N(omega)-Hydroxyarginine => Nitric oxide. 2 N(omega)-Hydroxyarginine + Reduced flavodoxin + 2 Oxygen <=> 2 L-Citrulline + 2 Nitric oxide + Oxidized flavodoxin + 2 H2O (R11713, EC 1.14.14.47). Catalysed by nitric-oxide synthase, bacterial: ISP08_04585.
L-Arginine => N(omega)-Hydroxyarginine. 2 L-Arginine + 2 Reduced flavodoxin + 2 Oxygen <=> 2 N(omega)-Hydroxyarginine + 2 Oxidized flavodoxin + 2 H2O (R11712, EC 1.14.14.47). Catalysed by nitric-oxide synthase, bacterial: ISP08_04585.
4-Aminobutyraldehyde => 4-Aminobutanoate. 4-Aminobutyraldehyde + NADP+ + H2O <=> 4-Aminobutanoate + NADPH + H+ (R01986, EC 1.2.1.3). Catalysed by aldehyde dehydrogenase (NAD+): ISP08_01040, ISP08_04025.
4-Aminobutyraldehyde => 4-Aminobutanoate. 4-Aminobutyraldehyde + NAD+ + H2O <=> 4-Aminobutanoate + NADH + H+ (R02549, EC 1.2.1.3). Catalysed by aldehyde dehydrogenase (NAD+): ISP08_01040, ISP08_04025.
Putrescine => N-Acetylputrescine. Acetyl-CoA + Putrescine <=> CoA + N-Acetylputrescine (R01154, EC 2.3.1.57). Catalysed by diamine N-acetyltransferase: ISP08_05670.
L-Glutamate 5-semialdehyde => L-Glutamate. L-Glutamate 5-semialdehyde + NAD+ + H2O <=> L-Glutamate + NADH + H+ (R00245, EC 1.2.1.88). Catalysed by 1-pyrroline-5-carboxylate dehydrogenase: pruA.
(S)-1-Pyrroline-5-carboxylate => L-Glutamate. (S)-1-Pyrroline-5-carboxylate + NAD+ + 2 H2O <=> L-Glutamate + NADH + H+ (R00707, EC 1.2.1.88). Catalysed by 1-pyrroline-5-carboxylate dehydrogenase: pruA.
L-1-Pyrroline-3-hydroxy-5-carboxylate => Hydroxyproline. Hydroxyproline + NAD+ <=> L-1-Pyrroline-3-hydroxy-5-carboxylate + NADH + H+ (R03291, EC 1.5.1.2). Catalysed by pyrroline-5-carboxylate reductase: proC.
L-1-Pyrroline-3-hydroxy-5-carboxylate => Hydroxyproline. Hydroxyproline + NADP+ <=> L-1-Pyrroline-3-hydroxy-5-carboxylate + NADPH + H+ (R03293, EC 1.5.1.2). Catalysed by pyrroline-5-carboxylate reductase: proC.
L-4-Hydroxyglutamate semialdehyde => L-erythro-4-Hydroxyglutamate. L-erythro-4-Hydroxyglutamate + NADH + H+ <=> L-4-Hydroxyglutamate semialdehyde + NAD+ + H2O (R05051, EC 1.2.1.88). Catalysed by 1-pyrroline-5-carboxylate dehydrogenase: pruA.
L-erythro-4-Hydroxyglutamate => (4R)-4-Hydroxy-2-oxoglutarate. D-Aspartate + (4R)-4-Hydroxy-2-oxoglutarate <=> Oxaloacetate + L-erythro-4-Hydroxyglutamate (R05053, EC 2.6.1.21). Catalysed by D-alanine transaminase: dat (ISP08_05525).
L-1-Pyrroline-3-hydroxy-5-carboxylate => L-erythro-4-Hydroxyglutamate. L-1-Pyrroline-3-hydroxy-5-carboxylate + NAD+ + 2 H2O <=> L-erythro-4-Hydroxyglutamate + NADH + H+ (R04444, EC 1.2.1.88). Catalysed by 1-pyrroline-5-carboxylate dehydrogenase: pruA.
L-1-Pyrroline-3-hydroxy-5-carboxylate => L-erythro-4-Hydroxyglutamate. L-1-Pyrroline-3-hydroxy-5-carboxylate + NADP+ + 2 H2O <=> L-erythro-4-Hydroxyglutamate + NADPH + H+ (R04445, EC 1.2.1.88). Catalysed by 1-pyrroline-5-carboxylate dehydrogenase: pruA.

Compounds on the reference map, across all species
Peptide; S-Adenosyl-L-methionine; Pyruvate; L-Glutamate; Glyoxylate; L-Arginine; L-Ornithine; Urea; Putrescine; L-Proline; Agmatine; Sarcosine; p-Coumaroyl-CoA; Creatine; Spermidine; 4-Aminobutanoate; Feruloyl-CoA; 5-Aminopentanoate; N-Carbamoylputrescine; L-Aspartate 4-semialdehyde; Nitric oxide; 4-Aminobutyraldehyde; Guanidinoacetate; Spermine; D-Proline; Creatinine; Homocarnosine; 1,3-Diaminopropane; 4-Guanidinobutanoate; N-Carbamoylsarcosine; 5-Amino-2-oxopentanoic acid; S-Adenosylmethioninamine; Hydroxyproline; L-Glutamate 5-semialdehyde; N-Acetyl-L-glutamate 5-semialdehyde; Nopaline; Phosphocreatine; N-Methylhydantoin; 4-Guanidinobutanal; N-Acetylputrescine; 4-Acetamidobutanoate; 4-Guanidinobutanamide; Phosphoguanidinoacetate; L-Glutamyl 5-phosphate; N2-Succinyl-L-arginine; Norspermidine; N2-Succinyl-L-ornithine; 1-Pyrroline-2-carboxylate; 5-Guanidino-2-oxopentanoate; (S)-1-Pyrroline-5-carboxylate; Octopine; L-1-Pyrroline-3-hydroxy-5-carboxylate; trans-3-Hydroxy-L-proline; N-Succinyl-L-glutamate; N-Succinyl-L-glutamate 5-semialdehyde; N(omega)-Hydroxyarginine; N4-Acetylaminobutanal; L-4-Hydroxyglutamate semialdehyde; L-Arginine phosphate; (4R)-4-Hydroxy-2-oxoglutarate; L-erythro-4-Hydroxyglutamate; Feruloylputrescine; gamma-L-Glutamylputrescine; gamma-Glutamyl-gamma-aminobutyraldehyde; 4-(L-gamma-Glutamylamino)butanoate; Carboxyspermidine; Carboxynorspermidine; p-Coumaroylputrescine; cis-3-Hydroxy-L-proline; N1-(3-Aminopropyl)agmatine; N1-[(S)-3-amino-3-carboxypropyl]agmatine

Modules complete in this genome
Proline degradation, proline => glutamate (M00970)
Proline metabolism (M00972)

Related pathways
Citrate cycle (TCA cycle); Arginine biosynthesis; Alanine, aspartate and glutamate metabolism; Glycine, serine and threonine metabolism; Cysteine and methionine metabolism; Lysine degradation; beta-Alanine metabolism; D-Amino acid metabolism; Glutathione metabolism; Glyoxylate and dicarboxylate metabolism; Butanoate metabolism; Pantothenate and CoA biosynthesis
